Purine metabolism in Siansivirga zeaxanthinifaciens CC SAMT 1
Subsystem of EMBL GEMs Siansivirga zeaxanthinifaciens CC SAMT 1, a genome-scale metabolic model of Siansivirga zeaxanthinifaciens CC SAMT 1. It holds 3 reactions and 2 genes.
The model file names no subsystems; reactions are grouped by the subsystem or pathway that their identifiers have in BiGG, VMH, KEGG or MetaCyc, so a group may be only a fragment of its pathway.

reaction | equation | compartment | EC | gene rule | PMID
Allantoin transport in via proton symport | Allantoin [extracellular space] + H+ [extracellular space] <-> Allantoin [cytosol] + H+ [cytosol] | several | - | - | -
Deoxyadenosine kinase | ATP + Deoxyadenosine -> ADP + DAMP + H+ | cytosol | 2.7.1.76 | WP_044637951.1 | -
Deoxyguanosine kinase | ATP + Deoxyguanosine -> ADP + DGMP + H+ | cytosol | 2.7.1.113, 2.7.1.145, 2.7.1.74 | WP_044637911.1 | -

Genes: WP_044637951.1, WP_044637911.1